DTTP biosynthesis in Calidithermus roseus

Class: Pyrimidine metabolism. Proteins placed by automatic annotation (unreviewed entries).

Member: thymidylate synthase (EC 2.1.1.45). Genes: thyA (Mrose_02098, A0A399ELP3)
  dUMP + (6R)-5,10-methylene-5,6,7,8-tetrahydrofolate = 7,8-dihydrofolate + dTMP [RHEA:12104]
